Biotin metabolism in Pantoea agglomerans MP2
Subsystem of AGORA2 Pantoea agglomerans MP2, a genome-scale metabolic model of Pantoea agglomerans MP2, version 2.01. It holds 7 reactions and 11 genes.
Reactions are grouped by the subsystem they have in other AGORA2 strains.

1. 8-amino-7-oxononanoate synthase, EC 2.3.1.47
   L-alanine + proton + Pimeloyl-CoA ⇌ 8-Amino-7-oxononanoate + Carbon dioxide + Coenzyme A  (cytoplasm)
   Genes: Pantoea_agglomerans_MP2__.RAST.CDS.1318
   MetaNetX MNXR733

2. adenosylmethionine-8-amino-7-oxononanoate transaminase, EC 2.6.1.62
   8-Amino-7-oxononanoate + S-Adenosyl-L-methionine ⇌ S-Adenosyl-4-methylthio-2-oxobutanoate + 7,8-Diaminononanoate  (cytoplasm)
   Genes: Pantoea_agglomerans_MP2__.RAST.CDS.1316
   MetaNetX MNXR700

3. dethiobiotin synthase, EC 6.3.3.3
   ATP + Carbon dioxide + 7,8-Diaminononanoate → ADP + Dethiobiotin + 3 proton + hydrogenphosphate  (cytoplasm)
   Genes: Pantoea_agglomerans_MP2__.RAST.CDS.1320 or Pantoea_agglomerans_MP2__.RAST.CDS.2095
   MetaNetX MNXR1455

4. Biotin synthase, EC 2.8.1.6
   S-Adenosyl-L-methionine + Dethiobiotin + Sulfur → Biotin + 5-Deoxyadenosine + proton + L-methionine  (cytoplasm)
   Genes: Pantoea_agglomerans_MP2__.RAST.CDS.1317
   MetaNetX MNXR81823

5. Biotin sulfoxide reductase, EC 1.-.-.-
   d-biotin d-sulfoxide + proton + Nicotinamide adenine dinucleotide - reduced → Biotin + Water + Nicotinamide adenine dinucleotide  (cytoplasm)
   Genes: Pantoea_agglomerans_MP2__.RAST.CDS.276 or Pantoea_agglomerans_MP2__.RAST.CDS.2665 or Pantoea_agglomerans_MP2__.RAST.CDS.4446
   MetaNetX MNXR26767

6. Biotin sulfoxide reductase, EC 1.-.-.-
   d-biotin d-sulfoxide + proton + Nicotinamide adenine dinucleotide phosphate - reduced → Biotin + Water + Nicotinamide adenine dinucleotide phosphate  (cytoplasm)
   Genes: Pantoea_agglomerans_MP2__.RAST.CDS.4446 or Pantoea_agglomerans_MP2__.RAST.CDS.2665 or Pantoea_agglomerans_MP2__.RAST.CDS.276
   MetaNetX MNXR26768

7. biotin-carboxyl-carrier-protein:carbon-dioxide ligase (ADP-forming)
   Holocarboxylase (biotin covalent bound to Lys residue of apoC) + ATP + Bicarbonate → ADP + Carboxybiotin-carboxyl-carrier protein + proton + hydrogenphosphate  (cytoplasm)
   Genes: Pantoea_agglomerans_MP2__.RAST.CDS.3574 and unknown gene and Pantoea_agglomerans_MP2__.RAST.CDS.3575 and Pantoea_agglomerans_MP2__.RAST.CDS.4193